Organism: Candidatus Rickettsiella isopodorum. Proteins placed by automatic annotation (unreviewed entries).

Sub-pathway: ppGpp from GDP
Step 1 of 1: guanosine-3',5'-bis(diphosphate) 3'-diphosphatase (EC 3.1.7.2). Genes: A1D18_01050 (A0A1J8NKT3)
  guanosine 3',5'-bis(diphosphate) + H2O = GDP + diphosphate + H(+) [RHEA:14253]

Pathway: ppGpp biosynthesis (purine metabolism) in Candidatus Rickettsiella isopodorum.
